# Phosphotransferase system (PTS) - Pantoea anthophila
KEGG pathway pano02060
Organism: Pantoea anthophila (Prokaryotes > Bacteria > Enterobacteria > Pantoea)
Projected from a reference pathway through KEGG orthologs, so not all of it need apply to this organism.
Only part of this genome's gene assignments is listed here.
Class: Environmental Information Processing > Membrane transport

[Interactions and regulation (reference wiring, genes placed by orthology)]
ptsI activates ptsH by phosphorylation.
ptsH activates the complex of crr + ptsG, nagE, the complex of OJ965_11195 [malX] + crr, OJ965_21090 [scrA], bglF, the complex of ascF + crr, crr, the complex of murP + crr, OJ965_20420 [mtlA], manX and the complex of OJ965_01170 [ulaC]/OJ965_12000 [ulaC] + OJ965_01165 [ulaB]/OJ965_12020 [ulaB] by phosphorylation.
The complex of crr + ptsG is linked to D-Glucose 6-phosphate (relation type not given).
manX is linked to D-Mannose 6-phosphate (relation type not given).
nagE is linked to N-Acetyl-D-glucosamine 6-phosphate (relation type not given).
The complex of OJ965_11195 [malX] + crr is linked to Maltose 6'-phosphate/D-Glucose 6-phosphate (relation type not given).
bglF is linked to Arbutin 6-phosphate/Salicin 6-phosphate (relation type not given).
OJ965_21090 [scrA] is linked to Sucrose 6-phosphate (relation type not given).
The complex of ascF + crr is linked to Arbutin 6-phosphate/Salicin 6-phosphate/6-Phospho-beta-D-glucosyl-(1,4)-D-glucose (relation type not given).
The complex of murP + crr is linked to N-Acetylmuramic acid 6-phosphate (relation type not given).
crr is linked to alpha,alpha'-Trehalose 6-phosphate (relation type not given).
OJ965_20420 [mtlA] is linked to D-Mannitol 1-phosphate (relation type not given).
The complex of OJ965_01170 [ulaC]/OJ965_12000 [ulaC] + OJ965_01165 [ulaB]/OJ965_12020 [ulaB] is linked to L-Ascorbate 6-phosphate (relation type not given).
ptsI activates fruB/ptsH by phosphorylation.
fruB/ptsH activates fruA/OJ965_18300 [fruA]/OJ965_18295 [fruB] by phosphorylation.
D-Glucose is linked to the complex of crr + ptsG (relation type not given).
D-Mannose is linked to manX (relation type not given).
fruK is linked to beta-D-Fructose 1,6-bisphosphate (relation type not given).
N-Acetyl-D-glucosamine is linked to nagE (relation type not given).
Maltose/D-Glucose is linked to the complex of OJ965_11195 [malX] + crr (relation type not given).
ptsP activates npr by phosphorylation.
npr activates ptsN by phosphorylation.
Sucrose is linked to OJ965_21090 [scrA] (relation type not given).
Arbutin/Salicin is linked to bglF (relation type not given).
Arbutin/Salicin/Cellobiose is linked to the complex of ascF + crr (relation type not given).
Nitrogen is linked to ptsN (relation type not given).
alpha,alpha-Trehalose is linked to crr (relation type not given).
N-Acetylmuramate is linked to the complex of murP + crr (relation type not given).
Mannitol is linked to OJ965_20420 [mtlA] (relation type not given).
Ascorbate is linked to the complex of OJ965_01170 [ulaC]/OJ965_12000 [ulaC] + OJ965_01165 [ulaB]/OJ965_12020 [ulaB] (relation type not given).

[Genes]
fruK (OJ965_08735): 1-phosphofructokinase [K00882; EC 2.7.1.56]
ascF (OJ965_00685): beta-glucoside (arbutin/salicin/cellobiose) PTS system EIICB component [K02753; EC 2.7.1.-]
bglF (OJ965_01265): beta-glucoside PTS system EIICBA component [K02757; EC 2.7.1.-]
OJ965_18295: PTS sugar transporter subunit IIA [K02768; EC 2.7.1.202]
fruA (OJ965_08740): PTS fructose transporter subunit IIBC [K02770; EC 2.7.1.202]
OJ965_18300: fructose-specific PTS transporter subunit EIIC [K02770; EC 2.7.1.202]
crr (OJ965_07730): sugar PTS system EIIA component [K02777; EC 2.7.1.-]
ptsG (OJ965_13855): PTS glucose transporter subunit IIBC [K02779; EC 2.7.1.199]
ptsH (OJ965_07740): phosphocarrier protein HPr [K02784]
OJ965_11195: PTS transporter subunit EIIC [K02791; EC 2.7.1.199, 2.7.1.208]
manX (OJ965_10645): PTS mannose transporter subunit IIAB [K02794; EC 2.7.1.191]
OJ965_20420: PTS mannitol transporter subunit IICBA [K02800; EC 2.7.1.197]
nagE (OJ965_15740): N-acetylglucosamine-specific PTS transporter subunit IIBC [K02804; EC 2.7.1.193]
ptsN (OJ965_18975): nitrogen PTS system EIIA component [K02806; EC 2.7.1.-]
OJ965_21090: sucrose-specific PTS transporter subunit IIBC [K02810; EC 2.7.1.211]
OJ965_01170: PTS sugar transporter subunit IIA [K02821; EC 2.7.1.194]
OJ965_12000: PTS sugar transporter subunit IIA [K02821; EC 2.7.1.194]
OJ965_01165: PTS sugar transporter subunit IIB [K02822; EC 2.7.1.194]
OJ965_12020: PTS sugar transporter subunit IIB [K02822; EC 2.7.1.194]
ptsI (OJ965_07735): phosphoenolpyruvate-protein phosphotransferase PtsI [K08483; EC 2.7.3.9]
ptsP (OJ965_06350): phosphoenolpyruvate--protein phosphotransferase [K08484; EC 2.7.3.9]
npr (OJ965_18985): phosphocarrier protein NPr [K08485]
fruB (OJ965_08730): fused PTS fructose transporter subunit IIA/HPr protein [K11183; EC 2.7.1.202]
murP (OJ965_19375): PTS N-acetylmuramic acid transporter subunit IIBC [K11192; EC 2.7.1.192]
